Glycolysis in Gracilibacillus kekensis

Class: Carbohydrate degradation. Proteins placed by automatic annotation (unreviewed entries).

Sub-pathway: D-glyceraldehyde 3-phosphate and glycerone phosphate from D-glucose
Step 2 of 4: glucose-6-phosphate isomerase (EC 5.3.1.9). Genes: pgi (SAMN05216179_1275, A0A1M7MLR5)
  alpha-D-glucose 6-phosphate = beta-D-fructose 6-phosphate [RHEA:11816]
Step 3 of 4: 6-phosphofructokinase (EC 2.7.1.11). Genes: pfkA (SAMN05216179_1678, A0A1M7NPY4)
  beta-D-fructose 6-phosphate + ATP = beta-D-fructose 1,6-bisphosphate + ADP + H(+) [RHEA:16109]

Sub-pathway: D-glyceraldehyde 3-phosphate from glycerone phosphate
Step 1 of 1: triose-phosphate isomerase (EC 5.3.1.1). Genes: tpiA (SAMN05216179_1374, A0A1M7MUL6)
  D-glyceraldehyde 3-phosphate = dihydroxyacetone phosphate [RHEA:18585]

Sub-pathway: pyruvate from D-glyceraldehyde 3-phosphate
Step 2 of 5: phosphoglycerate kinase (EC 2.7.2.3). Genes: pgk (SAMN05216179_1375, A0A1M7MUE0)
  (2R)-3-phosphoglycerate + ATP = (2R)-3-phospho-glyceroyl phosphate + ADP [RHEA:14801]
Step 3 of 5: phosphoglycerate mutase (2,3-diphosphoglycerate-dependent) (EC 5.4.2.11); phosphoglycerate mutase (2,3-diphosphoglycerate-independent) (EC 5.4.2.12). Genes: gpmI (SAMN05216179_1373, A0A1M7MVT0)
  (2R)-2-phosphoglycerate = (2R)-3-phosphoglycerate [RHEA:15901]
Step 4 of 5: phosphopyruvate hydratase (EC 4.2.1.11). Genes: eno (SAMN05216179_1372, A0A1M7MVQ2)
  (2R)-2-phosphoglycerate = phosphoenolpyruvate + H2O [RHEA:10164]
Step 5 of 5: pyruvate kinase (EC 2.7.1.40). Genes: SAMN05216179_1679 (A0A1M7NQW5)
  pyruvate + ATP = phosphoenolpyruvate + ADP + H(+) [RHEA:18157]
